Creatine biosynthesis in Ailuropoda melanoleuca

Class: Amine and polyamine biosynthesis. Proteins placed by automatic annotation (unreviewed entries).

Sub-pathway: creatine from L-arginine and glycine
Step 1 of 2: glycine amidinotransferase (EC 2.1.4.1). Genes: GATM (G1M1W7)
  L-arginine + glycine = guanidinoacetate + L-ornithine [RHEA:13201]
  beta-alanine + L-arginine = 3-guanidinopropanoate + L-ornithine [RHEA:75943]
  4-aminobutanoate + L-arginine = 4-guanidinobutanoate + L-ornithine [RHEA:75939]
  taurine + L-arginine = taurocyamine + L-ornithine [RHEA:75947]
Step 2 of 2: guanidinoacetate N-methyltransferase (EC 2.1.1.2). Genes: GAMT (G1L9G0)
  guanidinoacetate + S-adenosyl-L-methionine = creatine + S-adenosyl-L-homocysteine + H(+) [RHEA:10656]
